L-tryptophan degradation via pyruvate pathway in Enterovibrio norvegicus FF-454

Class: Amino-acid degradation. Proteins placed by automatic annotation (unreviewed entries).

Sub-pathway: indole and pyruvate from L-tryptophan
Step 1 of 1: tryptophanase (EC 4.1.99.1). Genes: tnaA (A1OK_17430, A0A1E5BW01)
  L-tryptophan + H2O = indole + pyruvate + NH4(+) [RHEA:19553]
